# Teichoic acid biosynthesis - Enterobacter pseudoroggenkampii
KEGG pathway epu00552
Organism: Enterobacter pseudoroggenkampii (Prokaryotes > Bacteria > Enterobacteria > Enterobacter)
Derived from the reference map by orthology, which does not show that the pathway is active here.
Class: Metabolism > Glycan biosynthesis and metabolism

Teichoic acids (TAs) are a class of cell surface glycopolymers found in the cell wall of Gram-positive bacteria. They are anionic polymers consisting of glycerol phosphate (GroP) or ribitol phosphate (RboP) repeat units linked by phosphodiester bonds. There are two types of teichoic acids: wall teichoic acid (WTA), which is attached to peptidoglycan by a disaccharide linkage unit, and lipoteichoic acid (LTA), which is attached to the plasma membrane by the Glc-DAG anchor. The repat units of both WTA and LTA may further be modified by glycosyl residues and/or D-alanine esters, generating structural variations.

## Reactions
* di-trans,poly-cis-Undecaprenyl diphosphate => di-trans,poly-cis-Undecaprenyl phosphate. di-trans,poly-cis-Undecaprenyl diphosphate + H2O <=> di-trans,poly-cis-Undecaprenyl phosphate + Orthophosphate (R05627, EC 3.6.1.27). Catalysed by undecaprenyl-diphosphatase: bacA (QVH39_19760); undecaprenyl-diphosphatase: ybjG (QVH39_07045).
* D-Alanine + (DAG)1 (Glc)2 (GlcNAc)1 (Gro)2 (*)1 (P)2 => (Ala)1 (DAG)1 (Glc)2 (GlcNAc)1 (Gro)2 (*)1 (P)2. ATP + D-Alanine + G13185 <=> AMP + Diphosphate + G13186 (R12812, EC 6.1.1.13). Catalysed by D-alanine--poly(phosphoribitol) ligase subunit 1: QVH39_07845; membrane protein involved in D-alanine export: QVH39_07850; D-alanine transfer protein: QVH39_07855; D-alanine--poly(phosphoribitol) ligase subunit 2: QVH39_07840.
* D-Alanine + (DAG)1 (Gal)2 (Glc)1 (Gro)2 (*)1 (P)2 => (Ala)1 (DAG)1 (Gal)2 (Glc)1 (Gro)2 (*)1 (P)2. ATP + D-Alanine + G13192 <=> AMP + Diphosphate + G13193 (R12904, EC 6.1.1.13). Catalysed by D-alanine--poly(phosphoribitol) ligase subunit 1: QVH39_07845; membrane protein involved in D-alanine export: QVH39_07850; D-alanine transfer protein: QVH39_07855; D-alanine--poly(phosphoribitol) ligase subunit 2: QVH39_07840.
* UDP-N-acetyl-D-glucosamine + di-trans,poly-cis-Undecaprenyl phosphate => N-Acetyl-alpha-D-glucosaminyl-diphospho-ditrans,octacis-undecaprenol. UDP-N-acetyl-D-glucosamine + di-trans,poly-cis-Undecaprenyl phosphate <=> N-Acetyl-alpha-D-glucosaminyl-diphospho-ditrans,octacis-undecaprenol + UMP (R12859, EC 2.7.8.33). Catalysed by UDP-GlcNAc:undecaprenyl-phosphate/decaprenyl-phosphate GlcNAc-1-phosphate transferase: wecA (QVH39_22405).
* D-Alanine + alpha-Glycosylated WTA => (Ala)1 (Glc)1 (GlcNAc)1 (Gro)2 (ManNAc)1 (*)1 (P)2 (PP-Und)1. ATP + D-Alanine + alpha-Glycosylated WTA <=> AMP + Diphosphate + G13180 (R12863, EC 6.1.1.13). Catalysed by D-alanine--poly(phosphoribitol) ligase subunit 1: QVH39_07845; membrane protein involved in D-alanine export: QVH39_07850; D-alanine transfer protein: QVH39_07855; D-alanine--poly(phosphoribitol) ligase subunit 2: QVH39_07840.
* D-Alanine + beta-Glycosylated WTA => (Ala)1 (Glc)1 (GlcNAc)1 (Gro)1 (ManNAc)1 (Rib-ol)2 (*)1 (P)3 (PP-Und)1. ATP + D-Alanine + beta-Glycosylated WTA <=> AMP + Diphosphate + G13171 (R12867, EC 6.1.1.13). Catalysed by D-alanine--poly(phosphoribitol) ligase subunit 1: QVH39_07845; membrane protein involved in D-alanine export: QVH39_07850; D-alanine transfer protein: QVH39_07855; D-alanine--poly(phosphoribitol) ligase subunit 2: QVH39_07840.
* D-Alanine + alpha-O-GlcNAcylated WTA => (Ala)1 (GlcNAc)2 (Gro)2 (ManNAc)1 (Rib-ol)1 (*)1 (P)3 (PP-Und)1. ATP + D-Alanine + alpha-O-GlcNAcylated WTA <=> AMP + Diphosphate + G13175 (R12871, EC 6.1.1.13). Catalysed by D-alanine--poly(phosphoribitol) ligase subunit 1: QVH39_07845; membrane protein involved in D-alanine export: QVH39_07850; D-alanine transfer protein: QVH39_07855; D-alanine--poly(phosphoribitol) ligase subunit 2: QVH39_07840.
* D-Alanine + beta-O-GlcNAcylated WTA => (Ala)1 (GlcNAc)2 (Gro)2 (ManNAc)1 (Rib-ol)1 (*)1 (P)3 (PP-Und)1. ATP + D-Alanine + beta-O-GlcNAcylated WTA <=> AMP + Diphosphate + G13177 (R12873, EC 6.1.1.13). Catalysed by D-alanine--poly(phosphoribitol) ligase subunit 1: QVH39_07845; membrane protein involved in D-alanine export: QVH39_07850; D-alanine transfer protein: QVH39_07855; D-alanine--poly(phosphoribitol) ligase subunit 2: QVH39_07840.
* D-Alanine + (GlcNAc)2 (Gro)2 (ManNAc)1 (Rib-ol)1 (*)1 (P)3 (PP-Und)1 => (Ala)1 (GlcNAc)2 (Gro)2 (ManNAc)1 (Rib-ol)1 (*)1 (P)3 (PP-Und)1. ATP + D-Alanine + G13178 <=> AMP + Diphosphate + G13179 (R12875, EC 6.1.1.13). Catalysed by D-alanine--poly(phosphoribitol) ligase subunit 1: QVH39_07845; membrane protein involved in D-alanine export: QVH39_07850; D-alanine transfer protein: QVH39_07855; D-alanine--poly(phosphoribitol) ligase subunit 2: QVH39_07840.
